A KEGG organism pathway
Organism: Endozoicomonas montiporae (Prokaryotes > Bacteria > other Gammaproteobacteria > Endozoicomonas)
Genes are placed on KEGG's reference pathway by orthology. The organism may not use every step.

Reaction sequence 1
1. Chorismate <=> Isochorismate (R01717, EC 5.4.4.2). Catalysed by menaquinone-specific isochorismate synthase: menF (EZMO1_3283).
2. Isochorismate => 2-Succinyl-5-enolpyruvyl-6-hydroxy-3-cyclohexene-1-carboxylate. Isochorismate + 2-Oxoglutarate <=> 2-Succinyl-5-enolpyruvyl-6-hydroxy-3-cyclohexene-1-carboxylate + CO2 (R08165, EC 2.2.1.9). Catalysed by 2-succinyl-5-enolpyruvyl-6-hydroxy-3-cyclohexene-1-carboxylate synthase: menD (EZMO1_3282).
3. 2-Succinyl-5-enolpyruvyl-6-hydroxy-3-cyclohexene-1-carboxylate => (1R,6R)-6-Hydroxy-2-succinylcyclohexa-2,4-diene-1-carboxylate. 2-Succinyl-5-enolpyruvyl-6-hydroxy-3-cyclohexene-1-carboxylate <=> (1R,6R)-6-Hydroxy-2-succinylcyclohexa-2,4-diene-1-carboxylate + Pyruvate (R08166, EC 4.2.99.20). Catalysed by 2-succinyl-6-hydroxy-2,4-cyclohexadiene-1-carboxylate synthase: menH (EZMO1_3281).
4. (1R,6R)-6-Hydroxy-2-succinylcyclohexa-2,4-diene-1-carboxylate => 2-Succinylbenzoate. 2-Succinylbenzoate + H2O <=> (1R,6R)-6-Hydroxy-2-succinylcyclohexa-2,4-diene-1-carboxylate (R04031, EC 4.2.1.113). Catalysed by o-succinylbenzoate synthase: menC (EZMO1_3280).
5. 2-Succinylbenzoate => 2-Succinylbenzoyl-CoA. ATP + 2-Succinylbenzoate + CoA <=> AMP + Diphosphate + 2-Succinylbenzoyl-CoA (R04030, EC 6.2.1.26). Catalysed by o-succinylbenzoate---CoA ligase: menE (EZMO1_3279).
6. 2-Succinylbenzoyl-CoA <=> 1,4-Dihydroxy-2-naphthoyl-CoA. 2-Succinylbenzoyl-CoA <=> 1,4-Dihydroxy-2-naphthoyl-CoA + H2O (R07263, EC 4.1.3.36). Catalysed by naphthoate synthase: menB (EZMO1_2677).
7. 1,4-Dihydroxy-2-naphthoyl-CoA => 1,4-Dihydroxy-2-naphthoate. 1,4-Dihydroxy-2-naphthoyl-CoA + H2O <=> 1,4-Dihydroxy-2-naphthoate + CoA (R07262, EC 3.1.2.28). Catalysed by 1,4-dihydroxy-2-naphthoyl-CoA hydrolase: menI (EZMO1_4617).
8. 1,4-Dihydroxy-2-naphthoate + all-trans-Polyprenyl diphosphate => Demethylmenaquinol. all-trans-Polyprenyl diphosphate + 1,4-Dihydroxy-2-naphthoate <=> Demethylmenaquinol + Diphosphate + CO2 (R10757, EC 2.5.1.74). Catalysed by 1,4-dihydroxy-2-naphthoate polyprenyltransferase: menA (EZMO1_1658).
9. Demethylmenaquinol => Menaquinol. Demethylmenaquinol + S-Adenosyl-L-methionine <=> Menaquinol + S-Adenosyl-L-homocysteine (R09736, EC 2.1.1.163). Catalysed by demethylmenaquinone methyltransferase / 2-methoxy-6-polyprenyl-1,4-benzoquinol methylase: ubiE2 (EZMO1_3955).

Reaction sequence 2
1. Chorismate <=> 4-Hydroxybenzoate. 4-Hydroxybenzoate + Pyruvate <=> Chorismate (R01302, EC 4.1.3.40). Catalysed by chorismate lyase: ubiC (EZMO1_4798).
2. 4-Hydroxybenzoate + all-trans-Polyprenyl diphosphate => 4-Hydroxy-3-polyprenylbenzoate. all-trans-Polyprenyl diphosphate + 4-Hydroxybenzoate <=> 4-Hydroxy-3-polyprenylbenzoate + Diphosphate (R05000, EC 2.5.1.39). Catalysed by 4-hydroxybenzoate polyprenyltransferase: ubiA (EZMO1_4799).
3. 4-Hydroxy-3-polyprenylbenzoate => 2-Polyprenylphenol. 2-Polyprenylphenol + CO2 <=> 4-Hydroxy-3-polyprenylbenzoate (R04985, EC 4.1.1.98). Catalysed by 4-hydroxy-3-polyprenylbenzoate decarboxylase: ubiD (EZMO1_0118); flavin prenyltransferase: ubiX (EZMO1_0911).
4. 2-Polyprenylphenol => 2-Polyprenyl-6-hydroxyphenol. 2-Polyprenylphenol + NADPH + H+ + Oxygen <=> 2-Polyprenyl-6-hydroxyphenol + NADP+ + H2O (R08768, EC 1.14.13.240). Catalysed by 2-polyprenylphenol 6-hydroxylase: ubiI (EZMO1_4499).
5. 2-Polyprenyl-6-hydroxyphenol => 2-Polyprenyl-6-methoxyphenol. 2-Polyprenyl-6-hydroxyphenol + S-Adenosyl-L-methionine <=> 2-Polyprenyl-6-methoxyphenol + S-Adenosyl-L-homocysteine (R08769, EC 2.1.1.222). Catalysed by 2-polyprenyl-6-hydroxyphenyl methylase / 3-demethylubiquinone-9 3-methyltransferase: ubiG1 (EZMO1_2737).
6. 2-Polyprenyl-6-methoxyphenol => 2-Methoxy-6-all-trans-polyprenyl-1,4-benzoquinol. 2-Polyprenyl-6-methoxyphenol + Oxygen <=> 2-Methoxy-6-all-trans-polyprenyl-1,4-benzoquinol + H2O (R12658, EC 1.14.13.-). Catalysed by 2-octaprenyl-6-methoxyphenol hydroxylase: ubiH (EZMO1_4500).
7. 2-Methoxy-6-all-trans-polyprenyl-1,4-benzoquinol => 5-Methoxy-2-methyl-3-(all-trans-polyprenyl)benzene-1,4-diol. S-Adenosyl-L-methionine + 2-Methoxy-6-all-trans-polyprenyl-1,4-benzoquinol <=> S-Adenosyl-L-homocysteine + 5-Methoxy-2-methyl-3-(all-trans-polyprenyl)benzene-1,4-diol (R09737, EC 2.1.1.201). Catalysed by demethylmenaquinone methyltransferase / 2-methoxy-6-polyprenyl-1,4-benzoquinol methylase: ubiE2.
8. 5-Methoxy-2-methyl-3-(all-trans-polyprenyl)benzene-1,4-diol => 3-Demethylubiquinol. 5-Methoxy-2-methyl-3-(all-trans-polyprenyl)benzene-1,4-diol + Reduced acceptor + Oxygen <=> 3-Demethylubiquinol + Acceptor + H2O (R12067, EC 1.14.99.60). Catalysed by 3-demethoxyubiquinol 3-hydroxylase: ubiF (EZMO1_0110).
9. 3-Demethylubiquinol => Ubiquinol. S-Adenosyl-L-methionine + 3-Demethylubiquinol <=> S-Adenosyl-L-homocysteine + Ubiquinol (R12657, EC 2.1.1.64). Catalysed by 2-polyprenyl-6-hydroxyphenyl methylase / 3-demethylubiquinone-9 3-methyltransferase: ubiG1.

Reaction sequence 3
1. Chorismate <=> 4-Hydroxybenzoate. Reaction R01302 (ubiC), as in step 1 of reaction sequence 2.
2. 4-Hydroxybenzoate + all-trans-Polyprenyl diphosphate => 4-Hydroxy-3-polyprenylbenzoate. Reaction R05000 (ubiA), as in step 2 of reaction sequence 2.
3. 4-Hydroxy-3-polyprenylbenzoate => 2-Polyprenylphenol. Reaction R04985 (ubiD, ubiX), as in step 3 of reaction sequence 2.
4. 2-Polyprenylphenol => 2-Polyprenyl-6-hydroxyphenol. 2-Polyprenylphenol + Prephenate + Acceptor <=> 2-Polyprenyl-6-hydroxyphenol + Phenylpyruvate + CO2 + Reduced acceptor (R13439, EC 1.97.1.15). Catalysed by 2-(all-trans-polyprenyl)phenol 6-hydroxylase (prephenate) UbiU: EZMO1_3276; 2-(all-trans-polyprenyl)phenol 6-hydroxylase (prephenate) UbiV: EZMO1_3275.
5. 2-Polyprenyl-6-hydroxyphenol => 2-Polyprenyl-6-methoxyphenol. Reaction R08769 (ubiG1), as in step 5 of reaction sequence 2.
6. 2-Polyprenyl-6-methoxyphenol => 2-Methoxy-6-all-trans-polyprenyl-1,4-benzoquinol. 2-Polyprenyl-6-methoxyphenol + Prephenate + Acceptor <=> 2-Methoxy-6-all-trans-polyprenyl-1,4-benzoquinol + Phenylpyruvate + CO2 + Reduced acceptor (R13440, EC 1.97.1.15). Catalysed by 2-(all-trans-polyprenyl)phenol 6-hydroxylase (prephenate) UbiU: EZMO1_3276; 2-(all-trans-polyprenyl)phenol 6-hydroxylase (prephenate) UbiV: EZMO1_3275.
7. 2-Methoxy-6-all-trans-polyprenyl-1,4-benzoquinol => 5-Methoxy-2-methyl-3-(all-trans-polyprenyl)benzene-1,4-diol. Reaction R09737 (ubiE2), as in step 7 of reaction sequence 2.
8. 5-Methoxy-2-methyl-3-(all-trans-polyprenyl)benzene-1,4-diol => 3-Demethylubiquinol. 5-Methoxy-2-methyl-3-(all-trans-polyprenyl)benzene-1,4-diol + Prephenate + Acceptor <=> 3-Demethylubiquinol + Phenylpyruvate + CO2 + Reduced acceptor (R13441, EC 1.97.1.15). Catalysed by 2-(all-trans-polyprenyl)phenol 6-hydroxylase (prephenate) UbiU: EZMO1_3276; 2-(all-trans-polyprenyl)phenol 6-hydroxylase (prephenate) UbiV: EZMO1_3275.
9. 3-Demethylubiquinol => Ubiquinol. Reaction R12657 (ubiG1), as in step 9 of reaction sequence 2.

Further reactions
- Links 2-Polyprenyl-3-methyl-6-methoxy-1,4-benzoquinone and 2-Polyprenyl-3-methyl-5-hydroxy-6-methoxy-1,4-benzoquinone. 2-Polyprenyl-3-methyl-6-methoxy-1,4-benzoquinone + Reduced acceptor + Oxygen <=> 2-Polyprenyl-3-methyl-5-hydroxy-6-methoxy-1,4-benzoquinone + Acceptor + H2O (R08775, EC 1.14.13.-). Catalysed by 3-demethoxyubiquinol 3-hydroxylase: ubiF.
- 3-(4-Hydroxyphenyl)pyruvate => Homogentisate. 3-(4-Hydroxyphenyl)pyruvate + Oxygen <=> Homogentisate + CO2 (R02521, EC 1.13.11.27). Catalysed by 4-hydroxyphenylpyruvate dioxygenase: hpd (EZMO1_2193).
- 2-Polyprenyl-6-methoxyphenol + Oxygen <=> 2-Polyprenyl-6-methoxy-1,4-benzoquinone + H2O (R08773, EC 1.14.13.-). Catalysed by 2-octaprenyl-6-methoxyphenol hydroxylase: ubiH.
- 2-Polyprenyl-6-methoxy-1,4-benzoquinone + S-Adenosyl-L-methionine <=> 2-Polyprenyl-3-methyl-6-methoxy-1,4-benzoquinone + S-Adenosyl-L-homocysteine (R08774). Catalysed by demethylmenaquinone methyltransferase / 2-methoxy-6-polyprenyl-1,4-benzoquinol methylase: ubiE2.

The pathway described above: Ubiquinone and other terpenoid-quinone biosynthesis - Endozoicomonas montiporae
KEGG pathway emp00130
Class: Metabolism > Metabolism of cofactors and vitamins

Ubiquinone (UQ), also called coenzyme Q, and plastoquinone (PQ) are electron carriers in oxidative phosphorylation and photosynthesis, respectively. The quinoid nucleus of ubiquinone is derived from the shikimate pathway; 4-hydroxybenzoate is directly formed from chorismate in bacteria, while it can be formed from either chorismate or tyrosine in yeast. The following biosynthesis of terpenoid moiety involves reactions of prenylation, decarboxylation, and three hydroxylations alternating with three methylations. The order of these reactions are somewhat different between bacteria and yeast. Phylloquinone (vitamin K1), menaquinone (vitamin K2), and tocopherol (vitamin E) are fat-soluble vitamins. Phylloquinone is a compound present in all photosynthetic plants serving as a cofactor for photosystem I-mediated electron transport. Menaquinone is an obligatory component of the electron-transfer pathway in bacteria.

Modules complete in this genome
- Menaquinone biosynthesis, chorismate (+ polyprenyl-PP) => menaquinol (M00116)
- Ubiquinone biosynthesis, prokaryotes, chorismate (+ polyprenyl-PP) => ubiquinol (M00117)
